Prostaglandin biosynthesis in Dendrobium catenatum

Class: Lipid metabolism. Proteins placed by automatic annotation (unreviewed entries).

Member: prostaglandin-E synthase (EC 5.3.99.3). Genes: MA16_Dca016596 (A0A2I0VGU9), MA16_Dca009707 (A0A2I0VQI6)
  prostaglandin H2 = prostaglandin E2 [RHEA:12893]
  prostaglandin H2 = (12S)-hydroxy-(5Z,8E,10E)-heptadecatrienoate + malonaldehyde [RHEA:48644]
